Organism: Xanthomonas cerealis pv. cerealis. Proteins placed by automatic annotation (unreviewed entries).

Member: dTDP-4-dehydrorhamnose 3,5-epimerase (EC 5.1.3.13). Genes: rfbC (E4A48_14130, A0A514EF84)
  dTDP-4-dehydro-6-deoxy-alpha-D-glucose = dTDP-4-dehydro-beta-L-rhamnose [RHEA:16969]
Member: dTDP-4-dehydrorhamnose reductase (EC 1.1.1.133). Genes: rfbD (E4A48_14125, A0A514EF71)
  dTDP-beta-L-rhamnose + NADP(+) = dTDP-4-dehydro-beta-L-rhamnose + NADPH + H(+) [RHEA:21796]

Pathway: dTDP-L-rhamnose biosynthesis (carbohydrate biosynthesis) in Xanthomonas cerealis pv. cerealis.
